MapMan bin: Vesicle trafficking > ER export trafficking > protein cargo receptor activities > membrane protein cargo receptor (CNIH)
Species: Oryza sativa ssp. japonica
Database: MapMan bin assignment (PLAZA 5.0)
Identifier: 22.1.2.2
Parent bin: Vesicle trafficking > ER export trafficking > protein cargo receptor activities

Genes assigned to this bin (2):
- LOC4340041 (protein cornichon homolog 4)
- LOC4352293 (protein cornichon homolog 2-like)
